Path2Models BMID000000141859: Taurine and hypotaurine metabolism
Organism: Malassezia globosa (strain ATCC MYA-4612 / CBS 7966)
5 reactions and 7 genes.
The model assigns no subsystems; reactions are grouped by the KEGG pathway of their KEGG reaction, so a group may be only a fragment of its pathway. Arrows are two-way because the pipeline did not curate directions.

1. L-glutamate:NAD+ oxidoreductase (deaminating) (MNXR32818_i), EC 1.4.1.2, 1.4.1.3, 1.4.1.4
   H2O + NAD(+) + L-glutamate <-> H(+) + NADH(2-) + NH4(+) + 2-oxoglutarate  (intracellular)
   Genes: MGL_1189 or MGL_2017
   KEGG R00243

2. L-Alanine:NAD+ oxidoreductase (deaminating) (MNXR621_i), EC 1.4.1.1
   H2O + L-alanine zwitterion + NAD(+) <-> H(+) + NADH(2-) + NH4(+) + pyruvate  (intracellular)
   Genes: MGL_0855 or MGL_3609
   KEGG R00396

3. 3-Sulfo-L-alanine carboxy-lyase (taurine-forming) (MNXR3211_i), EC 4.1.1.-, 4.1.1.15, 4.1.1.29
   H(+) + L-cysteate(1-) <-> CO(2) + taurine  (intracellular)
   Genes: MGL_2935 or MGL_4226
   KEGG R01682

4. 3-Sulfino-L-alanine carboxy-lyase (MNXR215_i), EC 4.1.1.15, 4.1.1.29
   H(+) + 3-sulfino-L-alanine <-> CO(2) + hypotaurine zwitterion  (intracellular)
   Genes: MGL_2935 or MGL_4226
   KEGG R02466

5. (5-L-glutamyl)-peptide:taurine 5-glutamyltransferase (MNXR59275_i), EC 2.3.2.2
   taurine + (5-L-Glutamyl)-peptide <-> a peptide + 5-Glutamyl-taurine  (intracellular)
   Genes: MGL_0458
   KEGG R01687